A KEGG organism pathway
Organism: Selenomonas oralis ATCC 33150 (Prokaryotes > Bacteria > other Bacillota > Selenomonadales)
Derived from the reference map by orthology, which does not show that the pathway is active here.
Only part of this genome's gene assignments is listed here.

[Reactions]
  (2S,4S)-4-Hydroxy-2,3,4,5-tetrahydrodipicolinate => 2,3,4,5-Tetrahydrodipicolinate. 2,3,4,5-Tetrahydrodipicolinate + NAD+ + H2O <=> (2S,4S)-4-Hydroxy-2,3,4,5-tetrahydrodipicolinate + NADH + H+ (R04198, EC 1.17.1.8). Catalysed by 4-hydroxy-tetrahydrodipicolinate reductase: dapB (ACRTGH_09985).
  (2S,4S)-4-Hydroxy-2,3,4,5-tetrahydrodipicolinate => 2,3,4,5-Tetrahydrodipicolinate. 2,3,4,5-Tetrahydrodipicolinate + NADP+ + H2O <=> (2S,4S)-4-Hydroxy-2,3,4,5-tetrahydrodipicolinate + NADPH + H+ (R04199, EC 1.17.1.8). Catalysed by 4-hydroxy-tetrahydrodipicolinate reductase: dapB.

The pathway described above: Monobactam biosynthesis - Selenomonas oralis ATCC 33150
KEGG pathway sora00261
Class: Metabolism > Biosynthesis of other secondary metabolites
